Carbon fixation in photosynthetic organisms - Agromyces endophyticus
KEGG pathway aeg00710
Organism: Agromyces endophyticus (Prokaryotes > Bacteria > Actinomycetota > Agromyces)
The steps and any description are KEGG's general ones. This genome's genes are matched to them by orthology.
Only part of this genome's gene assignments is listed here.
Class: Metabolism > Energy metabolism

## Reactions
  3-Phospho-D-glyceroyl phosphate => D-Glyceraldehyde 3-phosphate. D-Glyceraldehyde 3-phosphate + Orthophosphate + NAD+ <=> 3-Phospho-D-glyceroyl phosphate + NADH + H+ (R01061, EC 1.2.1.12). Catalysed by glyceraldehyde 3-phosphate dehydrogenase (phosphorylating): gap (MUN74_11820).
